Organism: Nitrosomonas oligotropha. Proteins placed by automatic annotation (unreviewed entries).

Sub-pathway: UDP-alpha-D-glucuronate from UDP-alpha-D-glucose
Step 1 of 1: UDP-glucose 6-dehydrogenase (EC 1.1.1.22). Genes: SAMN05216333_1475 (A0A1H8V8S6)
  UDP-alpha-D-glucose + 2 NAD(+) + H2O = UDP-alpha-D-glucuronate + 2 NADH + 3 H(+) [RHEA:23596]

Pathway: UDP-alpha-D-glucuronate biosynthesis (nucleotide-sugar biosynthesis) in Nitrosomonas oligotropha.
